Organism: Mus musculus (translated from human by orthology)

Regulation collected from pathway and interaction resources:
Binding partners, no direction known: C3 [HINT, IntAct; PMID 33961781, 37207277]; [this gene product] [HINT, HPRD; PMID 11133998, 12034718, 28086084, 31787376]; Hcn2 [HINT, HPRD, Lit-BM-17; PMID 11133998, 12034718, 12928435, 37207277]; Hcn4 [HINT, IntAct; PMID 33961781, 37207277]

Target: Hcn1
Identifier: O88704
Protein name: Potassium/sodium hyperpolarization-activated cyclic nucleotide-gated channel 1